Organism: Homo sapiens
Evidence: text mining, prediction, high-throughput screens or automatic expansion of pathway diagrams; not curated as such by hand

Text-mined or predicted regulation:
Transcription factors without a cited paper, each regulates transcription of [this gene product]: FOXA1 [JASPAR, PAZAR, DoRothEA confidence C]

Target: LIPJ
Identifier: Q5W064
Protein name: Lipase member J